One subsystem of AGORA2 Bacillus halotolerans RRC 101, a genome-scale metabolic model of Bacillus halotolerans RRC 101, version 2.01: 10 reactions and 21 genes.

reaction | equation | compartment | EC | gene rule | PMID
N-acetylglutamate synthase | Acetyl-CoA + L-glutamate -> N-acetyl-L-glutamate(2-) + Coenzyme A + proton | cytosol | 2.3.1.1 | L236_RS0105240 or WP_024120895.1 | -
Acetylornithine deacetylase, reversible | N(2)-acetyl-L-ornithine + Water <-> Acetate + Ornithine | cytosol | 3.5.1.14, 3.5.1.16 | (WP_024121765.1 or L236_RS0110305 or L236_RS0107730 or WP_024121330.1) or (WP_024120081.1 or L236_RS0100400 or L236_RS0107435) | -
L Citrulline N5 carbamoyldihydrolase | L-citrulline + Water + 2 proton <-> Carbon dioxide + Ammonium + Ornithine | cytosol | - | L236_RS0120155 | -
Glycine Amidinotransferase, Cytosolic | L-arginine + Glycine <-> guanidinoacetic acid + Ornithine | cytosol | 2.1.4.1 | L236_RS0118810 | -
ornithine carbamoyltransferase | Carbamoyl phosphate + Ornithine <-> L-citrulline + proton + hydrogenphosphate | cytosol | 2.1.3.3 | WP_024120900.1 or L236_RS0105265 | -
Ornithine Decarboxylase | proton + Ornithine -> Carbon dioxide + Putrescine | cytosol | 4.1.1.17 | L236_RS0111230 or WP_024121918.1 | -
Spermidine Synthase | S-Adenosylmethioninamine + Putrescine -> 5-Methylthioadenosine + proton + Spermidine | cytosol | 2.5.1.16 | WP_024123225.1 or L236_RS0119015 | -
N-acetyl-g-glutamyl-phosphate reductase | 2-acetamido-5-oxopentanoate + Nicotinamide adenine dinucleotide phosphate + hydrogenphosphate <-> N-acetyl-L-gamma-glutamyl phosphate(3-) + proton + Nicotinamide adenine dinucleotide phosphate - reduced | cytosol | 1.2.1.38 | WP_024120894.1 or L236_RS0105235 | -
Arginase | L-arginine + Water -> Ornithine + Urea | cytosol | 3.5.3.1 | L236_RS0120595 or WP_024123509.1 | -
L-Glutamate 5-Semialdehyde Dehydratase (Spontaneous) | L-Glutamate 5-semialdehyde -> 1-Pyrroline-5-carboxylate + Water + proton | cytosol | - | - | -

Subsystem: Urea cycle